A KEGG organism pathway
Organism: Geobacillus subterraneus (Prokaryotes > Bacteria > Bacilli > Geobacillus)
Projected from a reference pathway through KEGG orthologs, so not all of it need apply to this organism.

## Reaction sequence 1
1. Phosphoenolpyruvate + D-Erythrose 4-phosphate => 2-Dehydro-3-deoxy-D-arabino-heptonate 7-phosphate. Phosphoenolpyruvate + D-Erythrose 4-phosphate + H2O <=> 2-Dehydro-3-deoxy-D-arabino-heptonate 7-phosphate + Orthophosphate (R01826, EC 2.5.1.54). Catalysed by 3-deoxy-7-phosphoheptulonate synthase / chorismate mutase: GS3922_02190.
2. 2-Dehydro-3-deoxy-D-arabino-heptonate 7-phosphate => 3-Dehydroquinate. 2-Dehydro-3-deoxy-D-arabino-heptonate 7-phosphate <=> 3-Dehydroquinate + Orthophosphate (R03083, EC 4.2.3.4). Catalysed by 3-dehydroquinate synthase: GS3922_05015.
3. 3-Dehydroquinate <=> 3-Dehydroshikimate. 3-Dehydroquinate <=> 3-Dehydroshikimate + H2O (R03084, EC 4.2.1.10). Catalysed by 3-dehydroquinate dehydratase I: GS3922_06485.
4. 3-Dehydroshikimate <=> Shikimate. Shikimate + NADP+ <=> 3-Dehydroshikimate + NADPH + H+ (R02413, EC 1.1.1.25). Catalysed by shikimate dehydrogenase: GS3922_03540.
5. Shikimate => Shikimate 3-phosphate. ATP + Shikimate <=> ADP + Shikimate 3-phosphate (R02412, EC 2.7.1.71). Catalysed by shikimate kinase: GS3922_06490.
6. Shikimate 3-phosphate <=> 5-O-(1-Carboxyvinyl)-3-phosphoshikimate. Phosphoenolpyruvate + Shikimate 3-phosphate <=> Orthophosphate + 5-O-(1-Carboxyvinyl)-3-phosphoshikimate (R03460, EC 2.5.1.19). Catalysed by 3-phosphoshikimate 1-carboxyvinyltransferase: GS3922_05065.
7. 5-O-(1-Carboxyvinyl)-3-phosphoshikimate => Chorismate. 5-O-(1-Carboxyvinyl)-3-phosphoshikimate <=> Chorismate + Orthophosphate (R01714, EC 4.2.3.5). Catalysed by chorismate synthase: GS3922_05010.

## Reaction sequence 2
1. Chorismate => Anthranilate. Chorismate + Ammonia <=> Anthranilate + Pyruvate + H2O (R00985, EC 4.1.3.27). Catalysed by anthranilate synthase component I: GS3922_05025. Alternatively: Chorismate + L-Glutamine <=> Anthranilate + Pyruvate + L-Glutamate (R00986, EC 4.1.3.27). Catalysed by anthranilate synthase component I: GS3922_05025.
2. Anthranilate <=> N-(5-Phospho-D-ribosyl)anthranilate. N-(5-Phospho-D-ribosyl)anthranilate + Diphosphate <=> Anthranilate + 5-Phospho-alpha-D-ribose 1-diphosphate (R01073, EC 2.4.2.18). Catalysed by anthranilate phosphoribosyltransferase: trpD (GS3922_05030).
3. N-(5-Phospho-D-ribosyl)anthranilate <=> 1-(2-Carboxyphenylamino)-1-deoxy-D-ribulose 5-phosphate (R03509, EC 5.3.1.24). Catalysed by phosphoribosylanthranilate isomerase: GS3922_05040.
4. 1-(2-Carboxyphenylamino)-1-deoxy-D-ribulose 5-phosphate <=> Indoleglycerol phosphate. 1-(2-Carboxyphenylamino)-1-deoxy-D-ribulose 5-phosphate <=> Indoleglycerol phosphate + CO2 + H2O (R03508, EC 4.1.1.48). Catalysed by indole-3-glycerol phosphate synthase: GS3922_05035.
5. Indoleglycerol phosphate <=> L-Tryptophan. L-Serine + Indoleglycerol phosphate <=> L-Tryptophan + D-Glyceraldehyde 3-phosphate + H2O (R02722, EC 4.2.1.20). Catalysed by tryptophan synthase alpha chain: GS3922_05050; tryptophan synthase beta chain: GS3922_05045.

## Reaction sequence 3
1. Chorismate <=> Prephenate (R01715, EC 5.4.99.5). Catalysed by chorismate mutase: GS3922_05020; chorismate mutase: GS3922_03165; 3-deoxy-7-phosphoheptulonate synthase / chorismate mutase: GS3922_02190.
2. Prephenate => Phenylpyruvate. Prephenate <=> Phenylpyruvate + H2O + CO2 (R01373, EC 4.2.1.51). Catalysed by prephenate dehydratase: GS3922_03170.
3. Phenylpyruvate <=> L-Phenylalanine. L-Phenylalanine + 2-Oxoglutarate <=> Phenylpyruvate + L-Glutamate (R00694, EC 2.6.1.1, 2.6.1.9). Catalysed by aspartate aminotransferase: GS3922_05175; histidinol-phosphate aminotransferase: GS3922_05055.

## Reaction sequence 4
1. Chorismate <=> Prephenate. Reaction R01715 (GS3922_05020, GS3922_03165, GS3922_02190), as in step 1 of reaction sequence 3.
2. Prephenate <=> 3-(4-Hydroxyphenyl)pyruvate. Prephenate + NAD+ <=> 3-(4-Hydroxyphenyl)pyruvate + CO2 + NADH + H+ (R01728, EC 1.3.1.12). Catalysed by prephenate dehydrogenase: GS3922_05060.
3. 3-(4-Hydroxyphenyl)pyruvate <=> L-Tyrosine. L-Tyrosine + 2-Oxoglutarate <=> 3-(4-Hydroxyphenyl)pyruvate + L-Glutamate (R00734, EC 2.6.1.1, 2.6.1.9). Catalysed by aspartate aminotransferase: GS3922_05175; histidinol-phosphate aminotransferase: GS3922_05055.

## Further reactions
* L-Arogenate => L-Phenylalanine. L-Arogenate <=> L-Phenylalanine + H2O + CO2 (R00691, EC 4.2.1.51). Catalysed by prephenate dehydratase: GS3922_03170.
* Indoleglycerol phosphate <=> Indole. Indoleglycerol phosphate <=> Indole + D-Glyceraldehyde 3-phosphate (R02340, EC 4.2.1.20). Catalysed by tryptophan synthase alpha chain: GS3922_05050; tryptophan synthase beta chain: GS3922_05045.
* Indole => L-Tryptophan. L-Serine + Indole <=> L-Tryptophan + H2O (R00674, EC 4.2.1.20). Catalysed by tryptophan synthase alpha chain: GS3922_05050; tryptophan synthase beta chain: GS3922_05045.
* L-Phenylalanine => Phenylpyruvate. L-Phenylalanine + H2O + Oxygen <=> Phenylpyruvate + Ammonia + Hydrogen peroxide (R00689, EC 1.4.3.2). Catalysed by L-amino-acid oxidase: GS3922_14215.
* L-Tyrosine => 3-(4-Hydroxyphenyl)pyruvate. L-Tyrosine + H2O + Oxygen <=> 3-(4-Hydroxyphenyl)pyruvate + Ammonia + Hydrogen peroxide (R00729, EC 1.4.3.2). Catalysed by L-amino-acid oxidase: GS3922_14215.

This pathway is Phenylalanine, tyrosine and tryptophan biosynthesis - Geobacillus subterraneus.
KEGG pathway gsr00400
Class: Metabolism > Amino acid metabolism

## Modules complete in this genome
* Shikimate pathway, phosphoenolpyruvate + erythrose-4P => chorismate (M00022)
